A KEGG organism pathway
Organism: Streptococcus constellatus subsp. pharyngis C232 (Prokaryotes > Bacteria > Bacilli > Streptococcus)
Derived from the reference map by orthology, which does not show that the pathway is active here.

Reactions:
* Carbamoyl phosphate => Carbamate. ATP + Carbamate <=> ADP + Carbamoyl phosphate (R01395, EC 2.7.2.2). Catalysed by carbamate kinase: arcC (SCRE_0576).
* Ammonia => L-Glutamine. ATP + L-Glutamate + Ammonia <=> ADP + Orthophosphate + L-Glutamine (R00253, EC 6.3.1.2). Catalysed by glutamine synthetase: glnA (SCRE_1690).
* L-Glutamate <=> Ammonia. L-Glutamate + NADP+ + H2O <=> 2-Oxoglutarate + Ammonia + NADPH + H+ (R00248, EC 1.4.1.4). Catalysed by glutamate dehydrogenase (NADP+): gdhA (SCRE_0243).

The pathway described above: Nitrogen metabolism - Streptococcus constellatus subsp. pharyngis C232
KEGG pathway scon00910
Class: Metabolism > Energy metabolism

The biological process of the nitrogen cycle is a complex interplay among different microorganisms catalyzing different reactions, where nitrogen is found in various oxidation states ranging from +5 in nitrate to -3 in ammonia. The core nitrogen cycle involves four reduction pathways and two oxidation pathways. Nitrogen fixation is the process of reducing atmospheric molecular nitrogen to ammonia, a biologically useful reduced form incorporated into amino acids and other vital compounds. The ability of fixing atmospheric nitrogen by the nitrogenase enzyme complex is present in restricted prokaryotes (diazotrophs). The other reduction pathways are assimilatory nitrate reduction and dissimilatory nitrate reduction both for conversion to ammonia, and denitrification. Denitrification is a respiration in which nitrate or nitrite is reduced as a terminal electron acceptor under low oxygen or anoxic conditions, producing gaseous nitrogen compounds (N2, NO and N2O) to the atmosphere. The two oxidation pathways are nitrification and anaerobic ammonium oxidation (anammox). Nitrification is the oxidation of ammonia (NH3) with oxygen into nitrite followed by the oxidation of nitrite into nitrate. The first step is performed by ammonia-oxidizing microorganisms (e.g., Nitrosomonas and Nitrosococcus) and the second step by nitrite-oxidizing microorganisms (e.g., Nitrobacter). Anammox is a biochemical process of oxidizing ammonium (NH4+) into dinitrogen gas (N2) using nitrite as an electron acceptor. It occurs in the anammoxosome, a membrane bound compartment inside the cytoplasm, of anammox bacteria (e.g., Planctomycetes).
